Protein homeostasis > ubiquitin-proteasome system > ubiquitin-fold protein deconjugation > ubiquitin deconjugation > UBP deubiquitinase activities > deubiquitinase (UBP1-2)
Malus domestica, MapMan bin assignment (PLAZA 5.0)

Identifier: 19.2.3.1.1.1
Parent bin: Protein homeostasis > ubiquitin-proteasome system > ubiquitin-fold protein deconjugation > ubiquitin deconjugation > UBP deubiquitinase activities

Genes assigned to this bin (2):
- MD04G1009400
- MD13G1284700
